Adenosylcobalamin biosynthesis in Belliella buryatensis

Class: Cofactor biosynthesis. Proteins placed by automatic annotation (unreviewed entries).

Sub-pathway: adenosylcobalamin from cob(II)yrinate a,c-diamide
Step 2 of 7: corrinoid adenosyltransferase (EC 2.5.1.17). Genes: SAMN06295967_10182 (A0A239AE57)
  2 cob(II)alamin + reduced [electron-transfer flavoprotein] + 2 ATP = 2 adenosylcob(III)alamin + 2 triphosphate + oxidized [electron-transfer flavoprotein] + 3 H(+) [RHEA:28671]
  2 cob(II)yrinate a,c diamide + reduced [electron-transfer flavoprotein] + 2 ATP = 2 adenosylcob(III)yrinate a,c-diamide + 2 triphosphate + oxidized [electron-transfer flavoprotein] + 3 H(+) [RHEA:11528]
